Spermidine biosynthesis in Cyanobacterium stanieri PCC 7202

Class: Amine and polyamine biosynthesis. Proteins placed by automatic annotation (unreviewed entries).

Sub-pathway: spermidine from putrescine
Step 1 of 1: spermidine synthase (EC 2.5.1.16); thermospermine synthase (EC 2.5.1.79). Genes: speE (Cyast_2336, K9YN44)
  S-adenosyl 3-(methylsulfanyl)propylamine + putrescine = S-methyl-5'-thioadenosine + spermidine + H(+) [RHEA:12721]
  S-adenosyl 3-(methylsulfanyl)propylamine + spermidine = thermospermine + S-methyl-5'-thioadenosine + H(+) [RHEA:30515]
